A KEGG organism pathway
Organism: Branchiostoma belcheri (Belcher's lancelet) (Eukaryotes > Animals > other Chordates > Cephalochordates)
Derived from the reference map by orthology, which does not show that the pathway is active here.

[Interactions and regulation (reference wiring, genes placed by orthology)]
* 109462349 [RAC1]/109481565 [RAC1] activates 109479966 [PIK3CA_B_D]/109480004 [PIK3CA_B_D]/109475961 [PIK3R1_2_3].
* 109479966 [PIK3CA_B_D]/109480004 [PIK3CA_B_D]/109475961 [PIK3R1_2_3] indirectly activates 109465749 [AKT].
* 109465749 [AKT] indirectly activates 109470862 [NFKB1]/109481395 [NFKB1].
* 109469488 [MYD88] activates 109485753 [FADD] and the complex of 109486473 [IRAK1] + 109476755 [IRAK4].
* 109485753 [FADD] activates 109470585 [CASP8] group (109470585 [CASP8], 109473442 [CASP8], 109476237 [CASP8], 109476238 [CASP8], 109481944 [CASP8]).
* The complex of 109486473 [IRAK1] + 109476755 [IRAK4] activates 109461774 [TRAF6]/109486976 [TRAF6].
* 109461774 [TRAF6]/109486976 [TRAF6] activates 109488053 [MAP3K7].
* 109488053 [MAP3K7] activates 109478257 [IKBKB], 109485302 [MAP2K6] and 109483437 [MAP2K4]/109484714 [MAP2K7] by phosphorylation.
* 109483437 [MAP2K4]/109484714 [MAP2K7] phosphorylates 109481359 [JNK].
* 109481359 [JNK] phosphorylates 109471128 [FOS]/109475262 [JUN].
* 109485302 [MAP2K6] phosphorylates 109486492 [P38].
* 109486492 [P38] activates 109471128 [FOS]/109475262 [JUN].
* The complex of 109469488 [MYD88] + 109472909 [TIRAP] activates 109461774 [TRAF6]/109486976 [TRAF6].
* 109486382 [MAP3K7IP1] binds 109488053 [MAP3K7].
* 109478257 [IKBKB] activates 109470862 [NFKB1]/109481395 [NFKB1].
* The complex of 109461774 [TRAF6]/109486976 [TRAF6] + 109468836 [RIPK1] group (109468836 [RIPK1], 109473249 [RIPK1], 109473670 [RIPK1], 109477000 [RIPK1]) activates 109488053 [MAP3K7].
* 109468836 [RIPK1] group inhibits 109461774 [TRAF6]/109486976 [TRAF6].
* 109466296 [MAP2K1] phosphorylates 109468543 [ERK].
* 109468543 [ERK] activates 109471128 [FOS]/109475262 [JUN].
* 109469488 [MYD88] activates 109486473 [IRAK1].
* 109479593 [TRAF3] activates 109463591 [TBK1]/109477818 [TBK1].
* 109476755 [IRAK4] binds 109461774 [TRAF6]/109486976 [TRAF6].
* 109476755 [IRAK4] activates 109486473 [IRAK1] by phosphorylation.

[Genes]
* 109479966: LOW QUALITY PROTEIN: phosphatidylinositol 4,5-bisphosphate 3-kinase catalytic subunit alpha isoform-like [K00922; EC 2.7.1.153]
* 109480004: phosphatidylinositol 4,5-bisphosphate 3-kinase catalytic subunit delta isoform-like [K00922; EC 2.7.1.153]
* 109485753: uncharacterized protein LOC109485753 [K02373]
* 109470862: nuclear factor NF-kappa-B p105 subunit-like [K02580]
* 109481395: nuclear factor NF-kappa-B p105 subunit-like [K02580]
* 109475961: LOW QUALITY PROTEIN: phosphatidylinositol 3-kinase regulatory subunit alpha-like [K02649]
* 109468836: uncharacterized protein LOC109468836 [K02861; EC 2.7.11.1]
* 109473249: receptor-interacting serine\/threonine-protein kinase 3-like [K02861; EC 2.7.11.1]
* 109473670: receptor-interacting serine\/threonine-protein kinase 1-like [K02861; EC 2.7.11.1]
* 109477000: uncharacterized protein LOC109477000 [K02861; EC 2.7.11.1]
* 109487495: tumor necrosis factor receptor superfamily member 5-like [K03160]
* 109479593: TNF receptor-associated factor 3-like [K03174]
* 109461774: TNF receptor-associated factor 6-like [K03175; EC 2.3.2.27]
* 109486976: TNF receptor-associated factor 6-like isoform X1 [K03175; EC 2.3.2.27]
* 109466296: LOW QUALITY PROTEIN: dual specificity mitogen-activated protein kinase kinase 1-like [K04368; EC 2.7.12.2]
* 109468543: mitogen-activated protein kinase 1-like [K04371; EC 2.7.11.24]
* 109471128: fos-related antigen 1-like [K04379]
* 109462349: rho-related protein rac1A-like isoform X1 [K04392]
* 109481565: ras-related C3 botulinum toxin substrate 1 isoform X1 [K04392]
* 109470585: caspase-8-like [K04398; EC 3.4.22.61]
* 109473442: caspase-8-like isoform X1 [K04398; EC 3.4.22.61]
* 109476237: uncharacterized protein LOC109476237 [K04398; EC 3.4.22.61]
* 109476238: uncharacterized protein LOC109476238 [K04398; EC 3.4.22.61]
* 109481944: caspase-8-like [K04398; EC 3.4.22.61]
* 109486382: TAK1-binding protein 1 [K04403]
* 109488053: mitogen-activated protein kinase kinase kinase 7-like [K04427; EC 2.7.11.25]
* 109483437: dual specificity mitogen-activated protein kinase kinase 4-like isoform X1 [K04430; EC 2.7.12.2]
* 109484714: dual specificity mitogen-activated protein kinase kinase 7-like [K04431; EC 2.7.12.2]
* 109485302: dual specificity mitogen-activated protein kinase kinase 6-like isoform X1 [K04433; EC 2.7.12.2]
* 109481359: LOW QUALITY PROTEIN: stress-activated protein kinase JNK-like [K04440; EC 2.7.11.24]
* 109486492: mitogen-activated protein kinase 14-like isoform X1 [K04441; EC 2.7.11.24]
* 109475262: transcription factor AP-1-like [K04448]
* 109465749: RAC-gamma serine\/threonine-protein kinase-like [K04456; EC 2.7.11.1]
* 109469488: myeloid differentiation primary response protein MyD88-like [K04729]
* 109486473: serine\/threonine-protein kinase ATG1-like [K04730; EC 2.7.11.1]
* 109476755: interleukin-1 receptor-associated kinase 4-like isoform X1 [K04733; EC 2.7.11.1]
* 109471577: toll-like receptor 3 [K05401]
* 109476807: toll-like receptor 3 [K05401]
* 109481824: toll-like receptor 3 [K05401]
* 109471847: toll-interacting protein [K05402]
* 109472909: toll-interleukin 1 receptor (TIR) domain-containing adaptor protein [K05403]
* 109463591: serine\/threonine-protein kinase TBK1-like [K05410; EC 2.7.11.10]
* 109477818: serine\/threonine-protein kinase TBK1-like [K05410; EC 2.7.11.10]
* 109478257: inhibitor of nuclear factor kappa-B kinase subunit beta-like [K07209; EC 2.7.11.10]

Name of this pathway: Toll-like receptor signaling pathway - Branchiostoma belcheri (Belcher's lancelet)
KEGG pathway bbel04620
Class: Organismal Systems > Immune system
